Organism: Nakaseomyces glabratus CBS 138. Proteins placed by automatic annotation (unreviewed entries).

Sub-pathway: CTP from cytidine
Step 1 of 3: uridine/cytidine kinase (EC 2.7.1.48). Genes: CAGL0I05654g (Q6FQJ9)
  uridine + ATP = UMP + ADP + H(+) [RHEA:16825]
  cytidine + ATP = CMP + ADP + H(+) [RHEA:24674]

Pathway: CTP biosynthesis via salvage pathway (pyrimidine metabolism) in Nakaseomyces glabratus CBS 138.
